Organism: Vaccinium macrocarpon
Source: MapMan bin assignment (PLAZA 5.0)

Genes assigned to this bin (1):
- vmacro12143

MapMan bin: Lipid metabolism > fatty acid biosynthesis > mitochondrial fatty acid synthase (mtFAS) system > ketoacyl-ACP synthase (mtKAS)
Identifier: 5.1.5.5
Parent bin: Lipid metabolism > fatty acid biosynthesis > mitochondrial fatty acid synthase (mtFAS) system
